Organism: Lotus japonicus
Source: MapMan bin assignment (MapMan store resource 543)

Genes assigned to this bin (2):
- lotjagi5g1v0025800
- lotjagi6g1v0316900

MapMan bin: Protein homeostasis > ubiquitin-proteasome system > 26S proteasome > 19S regulatory particle > lid subcomplex > regulatory component RPN11
Identifier: 19.2.5.2.2.7
Parent bin: Protein homeostasis > ubiquitin-proteasome system > 26S proteasome > 19S regulatory particle > lid subcomplex
